Pyruvate metabolism - Paludibacter propionicigenes
KEGG pathway ppn00620
Organism: Paludibacter propionicigenes (Prokaryotes > Bacteria > Bacteroidota > Paludibacter)
The steps and any description are KEGG's general ones. This genome's genes are matched to them by orthology.
Class: Metabolism > Carbohydrate metabolism

Pyruvate oxidation, pyruvate => acetyl-CoA (module M00307, complete in this genome):
1. Pyruvate + Thiamin diphosphate => 2-(alpha-Hydroxyethyl)thiamine diphosphate. Reaction R00014. No gene is listed for this step.
2. 2-(alpha-Hydroxyethyl)thiamine diphosphate + Enzyme N6-(lipoyl)lysine => [Dihydrolipoyllysine-residue acetyltransferase] S-acetyldihydrolipoyllysine + Thiamin diphosphate. Reaction R03270. No gene is listed for this step.
3. [Dihydrolipoyllysine-residue acetyltransferase] S-acetyldihydrolipoyllysine <=> Acetyl-CoA + Enzyme N6-(dihydrolipoyl)lysine. Reaction R02569. No gene is listed for this step.
Alternative to steps 1-3: Pyruvate => Acetyl-CoA. Pyruvate + CoA + NAD+ <=> Acetyl-CoA + CO2 + NADH + H+ (R00209, EC 1.2.1.104). Catalysed by dihydrolipoyl dehydrogenase: Palpr_2286. Alternatively: 2 Reduced ferredoxin + Acetyl-CoA + CO2 + 2 H+ <=> 2 Oxidized ferredoxin + Pyruvate + CoA (R01196, EC 1.2.7.1, 1.2.7.11). Catalysed by 2-oxoglutarate/2-oxoacid ferredoxin oxidoreductase subunit alpha: Palpr_1927, Palpr_0520; 2-oxoglutarate/2-oxoacid ferredoxin oxidoreductase subunit beta: Palpr_1928, Palpr_0519; pyruvate-ferredoxin/flavodoxin oxidoreductase: Palpr_0370. Alternatively: Pyruvate + CoA + Oxidized flavodoxin <=> Acetyl-CoA + CO2 + Reduced flavodoxin (R10866, EC 1.2.8.1). Catalysed by pyruvate-ferredoxin/flavodoxin oxidoreductase: Palpr_0370.
4. Enzyme N6-(dihydrolipoyl)lysine <=> Enzyme N6-(lipoyl)lysine. Enzyme N6-(dihydrolipoyl)lysine + NAD+ <=> Enzyme N6-(lipoyl)lysine + NADH + H+ (R07618, EC 1.8.1.4). Catalysed by dihydrolipoyl dehydrogenase: Palpr_2286.

Phosphate acetyltransferase-acetate kinase pathway, acetyl-CoA => acetate (module M00579, complete in this genome):
1. Acetyl-CoA <=> Acetyl phosphate. Acetyl-CoA + Orthophosphate <=> CoA + Acetyl phosphate (R00230, EC 2.3.1.8). Catalysed by phosphate acetyltransferase: Palpr_2066.
2. Acetyl phosphate <=> Acetate. ATP + Acetate <=> ADP + Acetyl phosphate (R00315, EC 2.7.2.1). Catalysed by acetate kinase: Palpr_2063, Palpr_2064.

CAM (Crassulacean acid metabolism), light (module M00169, complete in this genome):
1. (S)-Malate <=> Pyruvate + CO2. (S)-Malate + NADP+ <=> Pyruvate + CO2 + NADPH + H+ (R00216, EC 1.1.1.40). Catalysed by malate dehydrogenase (oxaloacetate-decarboxylating)(NADP+): Palpr_0613.
2. Pyruvate <=> Phosphoenolpyruvate. ATP + Pyruvate + Orthophosphate <=> AMP + Phosphoenolpyruvate + Diphosphate (R00206, EC 2.7.9.1). Catalysed by pyruvate, orthophosphate dikinase: Palpr_0100.

Further reactions:
Oxaloacetate <=> (S)-Malate. (S)-Malate + NAD+ <=> Oxaloacetate + NADH + H+ (R00342, EC 1.1.1.37). Catalysed by malate dehydrogenase: Palpr_2611.
Phosphoenolpyruvate => Pyruvate. ATP + Pyruvate <=> ADP + Phosphoenolpyruvate (R00200, EC 2.7.1.40). Catalysed by pyruvate kinase: Palpr_2245.
Acetate <=> Acetyl adenylate. ATP + Acetate <=> Diphosphate + Acetyl adenylate (R00316, EC 6.2.1.1). Catalysed by acetyl-CoA synthetase: Palpr_2011.
Acetyl adenylate <=> Acetyl-CoA. Acetyl adenylate + CoA <=> AMP + Acetyl-CoA (R00236, EC 6.2.1.1). Catalysed by acetyl-CoA synthetase: Palpr_2011.
Acetyl-CoA => (R)-2-Hydroxybutane-1,2,4-tricarboxylate. Acetyl-CoA + H2O + 2-Oxoglutarate <=> (R)-2-Hydroxybutane-1,2,4-tricarboxylate + CoA (R00271, EC 2.3.3.14). Catalysed by homocitrate synthase NifV: Palpr_1434.
Pyruvate => Oxaloacetate. ATP + Pyruvate + HCO3- <=> ADP + Orthophosphate + Oxaloacetate (R00344, EC 6.4.1.1). Catalysed by pyruvate carboxylase subunit B: Palpr_0912.
Acetyl-CoA => alpha-Isopropylmalate. alpha-Isopropylmalate + CoA <=> Acetyl-CoA + 3-Methyl-2-oxobutanoic acid + H2O (R01213, EC 2.3.3.13). Catalysed by 2-isopropylmalate synthase: Palpr_0052.
Oxaloacetate <=> Phosphoenolpyruvate. ATP + Oxaloacetate <=> ADP + Phosphoenolpyruvate + CO2 (R00341, EC 4.1.1.49). Catalysed by phosphoenolpyruvate carboxykinase (ATP): Palpr_2112.
Phosphoenolpyruvate => Pyruvate. Nucleoside triphosphate + Pyruvate <=> NDP + Phosphoenolpyruvate (R02320, EC 2.7.1.40). Catalysed by pyruvate kinase: Palpr_2245.
Oxaloacetate => Pyruvate. Oxaloacetate + 2 Sodium cation <=> Pyruvate + CO2 + 2 Sodium cation (R12212, EC 7.2.4.2). Catalysed by carboxybiotin decarboxylase: Palpr_1268.
(S)-Malate <=> Fumarate. (S)-Malate <=> Fumarate + H2O (R01082, EC 4.2.1.2). Catalysed by fumarate hydratase, class I: Palpr_1879.
Ethanol <=> Acetaldehyde. Ethanol + NADP+ <=> Acetaldehyde + NADPH + H+ (R00746, EC 1.1.1.2). Catalysed by alcohol dehydrogenase (NADP+): Palpr_2608, Palpr_2282.
(R)-S-Lactoylglutathione => (R)-Lactate. (R)-S-Lactoylglutathione + H2O <=> Glutathione + (R)-Lactate (R01736, EC 3.1.2.6). Catalysed by hydroxyacylglutathione hydrolase: Palpr_0685.

Modules complete in this genome:
Phosphate acetyltransferase-acetate kinase pathway, acetyl-CoA => acetate (M00579)
Pyruvate oxidation, pyruvate => acetyl-CoA (M00307)
CAM (Crassulacean acid metabolism), light (M00169)
